Tyrosine metabolism - Amycolatopsis acidiphila
KEGG pathway aacd00350
Organism: Amycolatopsis acidiphila (Prokaryotes > Bacteria > Actinomycetota > Amycolatopsis)
Projected from a reference pathway through KEGG orthologs, so not all of it need apply to this organism.
Class: Metabolism > Amino acid metabolism

Reactions
- L-Tyrosine <=> 3-(4-Hydroxyphenyl)pyruvate. L-Tyrosine + 2-Oxoglutarate <=> 3-(4-Hydroxyphenyl)pyruvate + L-Glutamate (R00734, EC 2.6.1.1, 2.6.1.9). Catalysed by aspartate aminotransferase: LWP59_02930; histidinol-phosphate aminotransferase: hisC (LWP59_01170), LWP59_30545, cobC (LWP59_31805), hisC (LWP59_35015).
- Homogentisate => 4-Maleylacetoacetate. Homogentisate + Oxygen <=> 4-Maleylacetoacetate (R02519, EC 1.13.11.5). Catalysed by homogentisate 1,2-dioxygenase: LWP59_06205, hmgA (LWP59_14370).
- 4-Fumarylacetoacetate => Acetoacetate + Fumarate. Acetoacetate + Fumarate <=> 4-Fumarylacetoacetate + H2O (R01364, EC 3.7.1.2). Catalysed by fumarylacetoacetase: fahA (LWP59_06215).
- 2-Hydroxy-5-carboxymethylmuconate semialdehyde <=> 5-Carboxymethyl-2-hydroxymuconate. 2-Hydroxy-5-carboxymethylmuconate semialdehyde + NAD+ + H2O <=> 5-Carboxymethyl-2-hydroxymuconate + NADH + H+ (R04418, EC 1.2.1.60). Catalysed by 5-carboxymethyl-2-hydroxymuconic-semialdehyde dehydrogenase: hpaE (LWP59_16875).
- 3,4-Dihydroxy-L-phenylalanine => Dopamine. 3,4-Dihydroxy-L-phenylalanine <=> Dopamine + CO2 (R02080, EC 4.1.1.28). Catalysed by aromatic-L-amino-acid/L-tryptophan decarboxylase: LWP59_34320.
- L-Tyrosine => Tyramine. L-Tyrosine <=> Tyramine + CO2 (R00736, EC 4.1.1.28). Catalysed by aromatic-L-amino-acid/L-tryptophan decarboxylase: LWP59_34320.
- 2,5-Dihydroxybenzoate => Maleylpyruvate. 2,5-Dihydroxybenzoate + Oxygen <=> Maleylpyruvate (R02656, EC 1.13.11.4). Catalysed by gentisate 1,2-dioxygenase: LWP59_31230.
- Maleylpyruvate <=> 3-Fumarylpyruvate (R03868, EC 5.2.1.4). Catalysed by maleylpyruvate isomerase: LWP59_31240.
- 3-Fumarylpyruvate => Pyruvate + Fumarate. 3-Fumarylpyruvate + H2O <=> Fumarate + Pyruvate (R01085, EC 3.7.1.5). Catalysed by acylpyruvate hydrolase: LWP59_31235.
- 4-Hydroxyphenylacetate => 3,4-Dihydroxyphenylacetate. 4-Hydroxyphenylacetate + Oxygen + NADH + H+ <=> 3,4-Dihydroxyphenylacetate + NAD+ + H2O (R02698, EC 1.14.14.9). Catalysed by 4-hydroxyphenylacetate 3-monooxygenase: LWP59_12455, LWP59_17440, LWP59_27055, LWP59_27200.
- 4-Hydroxyphenylacetaldehyde => 4-Hydroxyphenylethanol. 4-Hydroxyphenylethanol + NAD+ <=> 4-Hydroxyphenylacetaldehyde + NADH + H+ (R04304, EC 1.1.1.90). Catalysed by aryl-alcohol dehydrogenase: LWP59_25420, LWP59_26510.
- L-Tyrosine <=> 3-(4-Hydroxyphenyl)pyruvate. L-Tyrosine + H2O + NAD+ <=> 3-(4-Hydroxyphenyl)pyruvate + Ammonia + NADH + H+ (R09830, EC 1.4.1.20). Catalysed by phenylalanine dehydrogenase: LWP59_32015.
- 2-Hydroxyhepta-2,4-dienedioate => 2,4-Dihydroxyhept-2-enedioate. 2-Hydroxyhepta-2,4-dienedioate + H2O <=> 2,4-Dihydroxyhept-2-enedioate (R06897, EC 4.2.1.-). Catalysed by 2-oxo-hept-3-ene-1,7-dioate hydratase: hpaH (LWP59_17280).
- 2,4-Dihydroxyhept-2-enedioate => Succinate semialdehyde. Succinate semialdehyde + Pyruvate <=> 2,4-Dihydroxyhept-2-enedioate (R01647, EC 4.1.2.52). Catalysed by 4-hydroxy-2-oxoheptanedioate aldolase: LWP59_17285, LWP59_24745.
- Succinate semialdehyde => Succinate. Succinate semialdehyde + NAD+ + H2O <=> Succinate + NADH + H+ (R00713, EC 1.2.1.16). Catalysed by succinate-semialdehyde dehydrogenase / glutarate-semialdehyde dehydrogenase: LWP59_01380, LWP59_07525, LWP59_17005, LWP59_20495, LWP59_29415, LWP59_32920.
- Succinate semialdehyde => Succinate. Succinate semialdehyde + NADP+ + H2O <=> Succinate + NADPH + H+ (R00714, EC 1.2.1.16, 1.2.1.79). Catalysed by succinate-semialdehyde dehydrogenase / glutarate-semialdehyde dehydrogenase: LWP59_01380, LWP59_07525, LWP59_17005, LWP59_20495, LWP59_29415, LWP59_32920.
- 2-Oxohept-3-enedioate => 2,4-Dihydroxyhept-2-enedioate. 2-Oxohept-3-enedioate + H2O <=> 2,4-Dihydroxyhept-2-enedioate (R04132, EC 4.2.1.-). Catalysed by 2-oxo-hept-3-ene-1,7-dioate hydratase: hpaH.
- 3-Hydroxyphenylacetate => 3,4-Dihydroxyphenylacetate. 3-Hydroxyphenylacetate + Oxygen + NADH + H+ <=> 3,4-Dihydroxyphenylacetate + NAD+ + H2O (R03299, EC 1.14.14.9). Catalysed by 4-hydroxyphenylacetate 3-monooxygenase: LWP59_12455, LWP59_17440, LWP59_27055, LWP59_27200.
- 3,4-Dihydroxyphenylethyleneglycol <=> 3,4-Dihydroxymandelaldehyde. 3,4-Dihydroxyphenylethyleneglycol + NAD+ <=> 3,4-Dihydroxymandelaldehyde + NADH + H+ (R04880, EC 1.1.1.1). Catalysed by S-(hydroxymethyl)glutathione dehydrogenase / alcohol dehydrogenase: LWP59_01610, LWP59_13100, LWP59_27415; alcohol dehydrogenase, propanol-preferring: LWP59_35190.
